Molybdopterin biosynthesis in Frigoriflavimonas asaccharolytica

Class: Cofactor biosynthesis. Proteins placed by automatic annotation (unreviewed entries).

Member: molybdopterin adenylyltransferase (EC 2.7.7.75). Genes: HNQ03_000274 (A0A8J8G4P2)
  molybdopterin + ATP + H(+) = adenylyl-molybdopterin + diphosphate [RHEA:31331]
Member: molybdopterin molybdotransferase (EC 2.10.1.1). Genes: HNQ03_000281 (A0A8J8K776)
  adenylyl-molybdopterin + molybdate = Mo-molybdopterin + AMP + H(+) [RHEA:35047]
Member: GTP 3',8-cyclase (EC 4.1.99.22). Genes: HNQ03_000273 (A0A8J8G4W9)
  GTP + AH2 + S-adenosyl-L-methionine = (8S)-3',8-cyclo-7,8-dihydroguanosine 5'-triphosphate + 5'-deoxyadenosine + L-methionine + A + H(+) [RHEA:49576]
